Organism: Homo sapiens

Components:
1. HLA-DPB1 (HLA class II histocompatibility antigen, DP beta 1 chain, UniProt P04440)
2. CD1A (T-cell surface glycoprotein CD1a, UniProt P06126)
3. HLA-DPA1 (HLA class II histocompatibility antigen, DP alpha 1 chain, UniProt P20036)
4. CHST11 (Carbohydrate sulfotransferase 11, UniProt Q9NPF2)

hu.MAP: huMAP3_05974.1
Evidence: machine learning method evidence used in automatic assertion (ECO:0008004)

Complex: Predicted complex CD1A-CHST11-HLA-DPA1-HLA-DPB1
Complex Portal accession: CPX-16609